Pathway: Toluene degradation - Streptomyces buecherae
KEGG pathway sby00623
Organism: Streptomyces buecherae (Prokaryotes > Bacteria > Actinomycetota > Streptomyces)
Derived from the reference map by orthology, which does not show that the pathway is active here.
Class: Metabolism > Xenobiotics biodegradation and metabolism

## Toluene degradation, toluene => benzoate (module M00538, partly present)
(1) Toluene => Benzyl alcohol. Reaction R02550. No gene is listed for this step.
(2) Benzyl alcohol => Benzaldehyde. Benzyl alcohol + NAD+ <=> Benzaldehyde + NADH + H+ (R01763, EC 1.1.1.90). Catalysed by aryl-alcohol dehydrogenase: H7H31_01850.
(3) Benzaldehyde => Benzoate. Benzaldehyde + NAD+ + H2O <=> Benzoate + NADH + H+ (R01419, EC 1.2.1.28). Catalysed by benzaldehyde dehydrogenase (NAD): H7H31_00425.

## Further reactions
- 3-Hydroxybenzaldehyde => 3-Hydroxybenzoate. 3-Hydroxybenzaldehyde + NAD+ + H2O <=> 3-Hydroxybenzoate + NADH + H+ (R07667, EC 1.2.1.28). Catalysed by benzaldehyde dehydrogenase (NAD): H7H31_00425.
- 4-Cresol => 4-Hydroxybenzaldehyde. 4-Cresol + 4 Oxidized azurin + H2O <=> 4-Hydroxybenzaldehyde + 4 Reduced azurin + 4 H+ (R02675, EC 1.17.9.1). Catalysed by 4-cresol dehydrogenase (hydroxylating) flavoprotein subunit: H7H31_03450.
- 4-Hydroxybenzaldehyde => 4-Hydroxybenzoate. 4-Hydroxybenzaldehyde + NAD+ + H2O <=> 4-Hydroxybenzoate + NADH + H+ (R01293, EC 1.2.1.28). Catalysed by benzaldehyde dehydrogenase (NAD): H7H31_00425.
- 3-Chloro-2-methyldienelactone => 3-Chloro-2-methylmaleylacetate. 3-Chloro-2-methyldienelactone + H2O <=> 3-Chloro-2-methylmaleylacetate (R09220, EC 3.1.1.45). Catalysed by carboxymethylenebutenolidase: H7H31_11550.
- 2-Chloro-5-methyl-cis-dienelactone => 2-Chloro-5-methylmaleylacetate. 2-Chloro-5-methyl-cis-dienelactone + H2O <=> 2-Chloro-5-methylmaleylacetate (R09222, EC 3.1.1.45). Catalysed by carboxymethylenebutenolidase: H7H31_11550.
- 2,4-Dimethylphenol => 4-Hydroxy-3-methylbenzaldehyde. 2,4-Dimethylphenol + 4 Oxidized azurin + H2O <=> 4-Hydroxy-3-methylbenzaldehyde + 4 Reduced azurin + 4 H+ (R11194, EC 1.17.9.1). Catalysed by 4-cresol dehydrogenase (hydroxylating) flavoprotein subunit: H7H31_03450.
